Organism: Vibrio genomosp. F6 str. FF-238. Proteins placed by automatic annotation (unreviewed entries).

Member: glycine hydroxymethyltransferase (EC 2.1.2.1). Genes: glyA (A130_03075, A0A1E5D5R5), glyA (A130_12295, A0A1E5D6W4)
  (6R)-5,10-methylene-5,6,7,8-tetrahydrofolate + glycine + H2O = (6S)-5,6,7,8-tetrahydrofolate + L-serine [RHEA:15481]
Member: methylenetetrahydrofolate reductase (NADH) (EC 1.5.1.54); methylenetetrahydrofolate reductase [NAD(P)H] (EC 1.5.1.20). Genes: A130_14205 (A0A1E5D3F2)
  (6S)-5-methyl-5,6,7,8-tetrahydrofolate + NAD(+) = (6R)-5,10-methylene-5,6,7,8-tetrahydrofolate + NADH + H(+) [RHEA:19821]
Member: formate--tetrahydrofolate ligase (EC 6.3.4.3). Genes: fhs (A130_03590, A0A1E5D3G1)
  (6S)-5,6,7,8-tetrahydrofolate + formate + ATP = (6R)-10-formyltetrahydrofolate + ADP + phosphate [RHEA:20221]

Pathway: tetrahydrofolate interconversion (one-carbon metabolism) in Vibrio genomosp. F6 str. FF-238.
